Carbohydrate-active enzymes of one genome, by CAZy family (locus or protein name [GenBank protein]).
Glycoside Hydrolases (GH) in 28 proteins; GlycosylTransferases (GT) in 41 proteins; Polysaccharide Lyases (PL) in 1 proteins; Carbohydrate Esterases (CE) in 3 proteins; Carbohydrate-Binding Modules (CBM) in 7 proteins

GH1 (1): ACY1KD_04680 [BHQ89519.1]
GH3 (2): ACY1KD_22380 (BglX) [BHQ91289.1]; ACY1KD_16870 (NagZ) [BHQ90738.1]
GH19 (1): ACY1KD_24640 [BHQ91515.1]
GH23 (4): ACY1KD_07580 (SltY) [BHQ89809.1]; ACY1KD_31740 (EtgA) [BHQ92225.1]; ACY1KD_03000 (MltC) [BHQ89351.1]; ACY1KD_25520 (MltF) [BHQ91603.1]
GH23+CBM50+CBM50 (1): ACY1KD_08210 (MltD) [BHQ89872.1]
GH24 (4): ACY1KD_34450 [BHQ92496.1]; ACY1KD_18330 [BHQ90884.1]; ACY1KD_18010 [BHQ90852.1]; ACY1KD_12390 [BHQ90290.1]
GH33 (2): ACY1KD_21530 [BHQ91204.1]; ACY1KD_07160 [BHQ89767.1]
GH73 (1): ACY1KD_16640 (FlgJ) [BHQ90715.1]
GH77 (1): ACY1KD_01030 (MalQ) [BHQ89154.1]
GH102 (1): ACY1KD_30680 (MltA) [BHQ92119.1]
GH103 (1): ACY1KD_06130 (MltB) [BHQ89664.1]
GH186 (2): ACY1KD_21750 [BHQ91226.1]; ACY1KD_16390 (MdoG) [BHQ90690.1]
GHnc (3): ACY1KD_16790 (YceG) [BHQ90730.1]; ACY1KD_31500 [BHQ92201.1]; ACY1KD_31260 [BHQ92177.1]
GT2 (9): ACY1KD_34200 [BHQ92471.1]; ACY1KD_36150 [BHQ92666.1]; ACY1KD_16400 (MdoH) [BHQ90691.1]; ACY1KD_23330 (ArnC) [BHQ91384.1]; ACY1KD_23570 [BHQ91408.1]; ACY1KD_02690 (fragment) [BHQ89320.1]; ACY1KD_14990 (WcaE) [BHQ90550.1]; ACY1KD_29540 (WcaA) [BHQ92005.1]; ACY1KD_36560 [BHQ92707.1]
GT4 (9): ACY1KD_02700 [BHQ89321.1]; ACY1KD_02710 [BHQ89322.1]; ACY1KD_01010 (WaaB) [BHQ89152.1]; ACY1KD_29320 [BHQ91983.1]; ACY1KD_15030 (WcaI) [BHQ90554.1]; ACY1KD_29430 (WcaL) [BHQ91994.1]; ACY1KD_00990 [BHQ89150.1]; ACY1KD_29310 [BHQ91982.1]; ACY1KD_15670 (TviE) [BHQ90618.1]
GT5 (1): ACY1KD_02290 (GlgA) [BHQ89280.1]
GT9 (4): ACY1KD_02720 (RfaQ) [BHQ89323.1]; ACY1KD_00970 (RfaF) [BHQ89148.1]; ACY1KD_00980 (RfaC) [BHQ89149.1]; ACY1KD_02670 [BHQ89318.1]
GT19 (1): ACY1KD_28190 (LpxB) [BHQ91870.1]
GT26 (1): ACY1KD_33310 (WecG) [BHQ92382.1]
GT28 (1): ACY1KD_06800 (MurG) [BHQ89731.1]
GT30 (1): ACY1KD_36550 (WaaA) [BHQ92706.1]
GT35 (1): ACY1KD_02280 (GlgP) [BHQ89279.1]
GT44 (2): ACY1KD_32720 [BHQ92323.1]; ACY1KD_34970 (ToxB) (fragment) [BHQ92548.1]
GT51 (3): ACY1KD_28470 (MrcB) [BHQ91898.1]; ACY1KD_32390 (MtgA) [BHQ92290.1]; ACY1KD_01290 (MrcA) [BHQ89180.1]
GT56 (1): ACY1KD_33330 [BHQ92384.1]
GT83 (1): ACY1KD_23360 (ArnT) [BHQ91387.1]
GT84+GH189+GH94 (1): ACY1KD_03770 [BHQ89428.1]
GT119 (2): ACY1KD_13700 (MrdB) [BHQ90421.1]; ACY1KD_06790 (FtsW) [BHQ89730.1]
GT120 (1): ACY1KD_33320 (WzyE) [BHQ92383.1]
GT121 (1): ACY1KD_01000 [BHQ89151.1]
GTnc (1): ACY1KD_14980 (WcaC) [BHQ90549.1]
PL8 (1): ACY1KD_09660 [BHQ90017.1]
CE8 (1): ACY1KD_09720 [BHQ90023.1]
CE9 (1): ACY1KD_14020 (NagA) [BHQ90453.1]
CE11 (1): ACY1KD_06860 (LpxC) [BHQ89737.1]
CBM13 (1): ACY1KD_13410 (fragment) [BHQ90392.1]
CBM48+GH13 (2): ACY1KD_02320 (GlgB) [BHQ89283.1]; ACY1KD_02310 (GlgX) [BHQ89282.1]
CBM50 (3): ACY1KD_31230 (ActS) [BHQ92174.1]; ACY1KD_08180 (NlpD) [BHQ89869.1]; ACY1KD_23670 (MepM) [BHQ91418.1]

This is Enterobacteriaceae bacterium EC3/SS/1125.